Organism: Rattus norvegicus
Source: TargetScanHuman 8.0
Method: default predictions from seed matches in 3' UTRs; a lower score predicts stronger repression; sites lie in this species' sequence aligned to the human 3' UTR, and genes are matched by the human symbol

Cumulative weighted context++ score -0.4 or lower (29):
- Cldn11 (claudin 11)
- Eva1c (eva-1 homolog C)
- Leng9 (leukocyte receptor cluster member 9)
- Hs3st1 (heparan sulfate-glucosamine 3-sulfotransferase 1)
- Slc35a1 (solute carrier family 35 member A1)
- Cltc (clathrin heavy chain)
- C10orf131
- Ppp1r15b (protein phosphatase 1, regulatory subunit 15B)
- Lrp1 (LDL receptor related protein 1)
- Bmper (BMP-binding endothelial regulator)
- Slc35b3 (solute carrier family 35 member B3)
- Mgrn1 (mahogunin ring finger 1)
- Chn1 (chimerin 1)
- Pet117 (PET117 cytochrome c oxidase chaperone)
- Bicc1 (BicC family RNA binding protein 1)
- Coxfa4 (cytochrome c oxidase associated subunit FA4)
- Alg11 (ALG11, alpha-1,2-mannosyltransferase)
- Gxylt1 (glucoside xylosyltransferase 1)
- Septin4 (septin 4)
- Btbd3 (BTB domain containing 3)
- Srsf10 (serine and arginine rich splicing factor 10)
- Rnf146 (ring finger protein 146)
- Mtfr1l (mitochondrial fission regulator 1-like)
- Ssbp3 (single stranded DNA binding protein 3)
- Phb1 (prohibitin 1)
- Tp53bp2 (tumor protein p53 binding protein, 2)
- Mga (MAX dimerization protein MGA)
- Rbmx (RNA binding motif protein, X-linked)
- Onecut1 (one cut homeobox 1)

Score from -0.4 to -0.2 (96):
- Aak1 (AP2 associated kinase 1)
- Abhd10 (abhydrolase domain containing 10, depalmitoylase)
- Abhd17b (abhydrolase domain containing 17B, depalmitoylase)
- Acsl1 (acyl-CoA synthetase long-chain family member 1)
- Adamts9 (ADAM metallopeptidase with thrombospondin type 1 motif, 9)
- AL031666.2
- Angpt2 (angiopoietin 2)
- Ap1g1 (adaptor related protein complex 1 subunit gamma 1)
- Arrb2 (arrestin, beta 2)
- B3gnt5 (UDP-GlcNAc:betaGal beta-1,3-N-acetylglucosaminyltransferase 5)
- B4galt6 (beta-1,4-galactosyltransferase 6)
- C11orf34
- C11orf86
- C3orf80
- Calu (calumenin)
- Ccnj (cyclin J)
- Cdh11 (cadherin 11)
- Clk3 (CDC-like kinase 3)
- Cnih1 (cornichon family member 1)
- Crmp1 (collapsin response mediator protein 1)
- Ddx5 (DEAD-box helicase 5)
- Dgcr8 (DGCR8 microprocessor complex subunit)
- Dlg2 (discs large MAGUK scaffold protein 2)
- Dusp7 (dual specificity phosphatase 7)
- E2f1 (E2F transcription factor 1)
- Eaf1 (ELL associated factor 1)
- Enc1 (ectodermal-neural cortex 1)
- Enpep (glutamyl aminopeptidase)
- Epb41 (erythrocyte membrane protein band 4.1)
- Erbb3 (erb-b2 receptor tyrosine kinase 3)
- Errfi1 (ERBB receptor feedback inhibitor 1)
- Esrrg (estrogen-related receptor gamma)
- Evx1 (even-skipped homeobox 1)
- Ezr (ezrin)
- Fa2h (fatty acid 2-hydroxylase)
- Fbxl3 (F-box and leucine-rich repeat protein 3)
- Fbxo24 (F-box protein 24)
- Foxf1 (forkhead box F1)
- Gins1 (GINS complex subunit 1)
- Glis3 (GLIS family zinc finger 3)
- Golm2 (golgi membrane protein 2)
- Hells (helicase, lymphoid specific)
- Hspa13 (heat shock protein family A (Hsp70) member 13)
- Il1r1 (interleukin 1 receptor type 1)
- Inhba (inhibin subunit beta A)
- Inppl1 (inositol polyphosphate phosphatase-like 1)
- Irf2bpl (interferon regulatory factor 2 binding protein-like)
- Ivns1abp (influenza virus NS1A binding protein)
- Lhfpl2 (LHFPL tetraspan subfamily member 2)
- Lims2 (LIM zinc finger domain containing 2)
- Lpcat1 (lysophosphatidylcholine acyltransferase 1)
- Lrrk2 (leucine-rich repeat kinase 2)
- Lsamp (limbic system-associated membrane protein)
- Lypd6 (Ly6/Plaur domain containing 6)
- Marcks (myristoylated alanine rich protein kinase C substrate)
- Mdm4 (MDM4 regulator of p53)
- Mmd (monocyte to macrophage differentiation-associated)
- Morn4 (MORN repeat containing 4)
- Msi2 (musashi RNA-binding protein 2)
- Naa25 (N(alpha)-acetyltransferase 25, NatB auxiliary subunit)
- Nalf1 (NALCN channel auxiliary factor 1)
- Ntng1 (netrin G1)
- Phc2 (polyhomeotic homolog 2)
- Piezo1 (piezo-type mechanosensitive ion channel component 1)
- Pmepa1 (prostate transmembrane protein, androgen induced 1)
- Pnn (pinin, desmosome associated protein)
- Ppp1r3a (protein phosphatase 1, regulatory subunit 3A)
- Prpf38b (pre-mRNA processing factor 38B)
- Psme3 (proteasome activator subunit 3)
- Pten (phosphatase and tensin homolog)
- Ptprm (protein tyrosine phosphatase, receptor type, M)
- Rab23 (RAB23, member RAS oncogene family)
- Rcbtb1 (RCC1 and BTB domain containing protein 1)
- Reep5 (receptor accessory protein 5)
- Rnd3 (Rho family GTPase 3)
- Rtn3 (reticulon 3)
- Sae1 (SUMO1 activating enzyme subunit 1)
- Satb2 (SATB homeobox 2)
- Sbf2 (SET binding factor 2)
- Selenot (selenoprotein T)
- Septin5 (septin 5)
- Sgms1 (sphingomyelin synthase 1)
- Sh3gl3 (SH3 domain containing GRB2 like 3, endophilin A3)
- Siah1 (siah E3 ubiquitin protein ligase 1)
- Slc71a2 (solute carrier family 71 member 2)
- Smad4 (SMAD family member 4)
- Sorbs1 (sorbin and SH3 domain containing 1)
- Tgfa (transforming growth factor alpha)
- Tnr (tenascin R)
- Trak2 (trafficking kinesin protein 2)
- Ttc19 (tetratricopeptide repeat domain 19)
- Tubb6 (tubulin, beta 6 class V)
- Wwc3 (WWC family member 3)
- Zeb2 (zinc finger E-box binding homeobox 2)
- Zfp57 (zinc finger protein 57)
- ZNF518B

Score weaker than -0.2, or not scored (290):
AC010336.1, Acbd5, Actb, Aebp2, Afdn, Ago1, Aldh6a1, Amot, Ank2, Ano10, Ap1ar, Apbb2, Arfgef1, Arhgap17, ARHGAP19-SLIT1, Arhgap24, Arid1a, Armc8, Atp7a, Axin2, Bambi, Bbof1, Bcas3, Bcl6, Bean1,
Bmf, C12orf29, C15orf61, C16orf52, C17orf97, C20orf194, Cadm1, Calcrl, Casd1, Ccdc43, Ccdc85c, Ccdc93, Ccnt1, Cdc27, Cdc42bpb, Cdh19, Cep128, Cep63, Chst7, Cmtm4, Cox4i1, Cpeb2, Crebrf, Csf1, Csnk1a1,
Csnk2a1, Dab2, Ddr1, Ddx52, Ddx6, Dgcr2, Dhcr24, DLEU1, Dmxl1, Dnm3, Dock3, Dok4, Dsc1, Dst, Eif4e, Elavl4, Elf1, Enpp4, Erbb4, Ereg, Ermp1, Erp29, Ess2, Etf1, Etnk1,
Ext1, Fam120a, Fam168a, Fam216b, Fat3, Fbxo22, Fgf14, Fgfrl1, Fnbp1l, Frk, Galnt3, Gba1, Ggcx, Gpatch2l, Grb10, Grsf1, Gtf3c2, Hdx, Herc3, Hif1an, Hipk3, Hmgb1, Hmx3, Hnrnph3, Hnrnpk,
Hoxc12, Hoxd13, Hoxd9, Hsd17b11, Hycc1, Ipo7, Ippk, Irf1, Itgb3bp, Jade1, Jph4, Kat7, Kazn, Khnyn, Kif1b, Kif26b, Klf12, Klf3, Klf7, Klhl15, Klhl31, Kmt2a, Kpna1, Ksr1, Lamc1,
Lancl3, Lbh, Lcor, Ldb3, Lin9, Lpar1, Lratd2, Lrch3, Luc7l3, Lysmd4, Magi1, Magi2, Magi3, Map3k9, Mapk3, Mbnl3, Med1, Mical2, Mid1ip1, Mier3, Miga2, Mprip, Msl2, Mtmr4, Mtrf1l,
Naa10, Nacc2, Nalf2, Nfat5, Nfib, Nhs, Nhsl2, Nr3c2, Nr6a1, Nrcam, Nsun5, Nudt18, Nufip2, Nup62cl, Nutf2, P2ry1, Pacs1, Pafah1b1, Papln, Pax9, Pde3b, Pde7a, Pfkfb3, Pgap3, Phyhipl,
Pigv, Pja2, Plcb1, Pou2f1, Ppp1r13b, Prdm16, Prkca, Prkce, Prox1, Psd3, Ptprd, Ptprg, Ptprj, Purg, Qki, Qtman, Rab11fip1, Rab11fip2, Rab14, Rab9b, Ranbp2, Rara, Rbfox3, Rbm47, Rbms2,
Rbpms2, Rnf19a, Rnf207, Rnf4, Rora, Rps6ka3, Rttn, Runx2, S1pr1, Scmh1, Seh1l, Sema4c, Septin11, Septin3, Sik2, Sipa1l1, Slc16a2, Slc19a2, Slc24a2, Slc4a4, Slc8a1, Smad1, Smad5, Smim14, Snx27,
Sox7, Sp4, Spg11, Srek1, Stk3, Strbp, Stxbp6, Sv2b, Syt14, Taok1, Tapt1, Tasor, Tbc1d13, Tbcel, Tcea2, Tead1, Tent4b, Thbs1, Tm9sf2, Tm9sf3, Tmem236, Tmem260, Tnpo1, Tnrc6b, Tnrc6c,
Tns1, Tob2, Togaram2, Tp53inp1, Trps1, Tsc22d1, Tti1, Txnrd1, Ube2e3, Ube2g1, Ubfd1, Ubiad1, Ubqln2, Ubr1, Usp7, Vasn, Vcf1, Vegfa, Vps13b, Vwa7, Wac, Wdtc1, Wnk2, Wwc2, Xirp2,
Xpo4, Yap1, Yes1, Zbtb20, Zcchc14, Zdhhc9, Zeb1, Zfp148, Zfp536, Zfp597, Zfp609, Zhx3, Zkscan5, ZNF800, Zswim4

microRNA family: miR-205 (seed CCUUCAU)
Members: rno-miR-205 UCCUUCAUUCCACCGGAGUCUGU
